# Protein homeostasis > proteolysis > metallopeptidase activities > M3-class metalloprotease

Organism: Tarenaya hassleriana
Source: MapMan bin assignment (PLAZA 5.0)

Genes assigned to this bin (3):
- THA.LOC104798525
- THA.LOC104811515
- THA.LOC104825527

Identifier: 19.4.5.1
Parent bin: Protein homeostasis > proteolysis > metallopeptidase activities
